Gastric acid secretion - Pteronotus mesoamericanus (Parnell's mustached bat)
KEGG pathway ppam04971
Organism: Pteronotus mesoamericanus (Parnell's mustached bat) (Eukaryotes > Animals > Mammals > Chiroptera)
The steps and any description are KEGG's general ones. This genome's genes are matched to them by orthology.
Class: Organismal Systems > Digestive system

Gastric acid is a key factor in normal upper gastrointestinal functions, including protein digestion and calcium and iron absorption, as well as providing some protection against bacterial infections. The principal stimulants of acid secretion at the level of the parietal cell are histamine (paracrine), gastrin (hormonal), and acetycholine (ACh; neurocrine). Stimulation of acid secretion typically involves an initial elevation of intracellular calcium and cAMP, followed by activation of protein kinase cascades, which trigger the translocation of the proton pump, H+,K+-ATPase, from cytoplasmic tubulovesicles to the apical plasma membrane and thereby H+ secretion into the stomach lumen.

## Interactions and regulation (reference wiring, genes placed by orthology)
  Acetylcholine activates CHRM3.
  CHRM3 activates 129078244 [GNAQ].
  129078244 [GNAQ] activates PLCB2 group (PLCB2, PLCB3, PLCB4, PLCB1).
  PLCB2 group activates D-myo-Inositol 1,4,5-trisphosphate.
  D-myo-Inositol 1,4,5-trisphosphate activates ITPR1/ITPR2/ITPR3.
  Diacylglycerol activates PLCB2 group and PRKCA/PRKCB/PRKCG.
  PRKCA/PRKCB/PRKCG activates EZR by phosphorylation.
  EZR binds ACTB/ACTG1.
  GAST activates CCKBR.
  CCKBR activates 129078244 [GNAQ].
  Calcium cation activates CALML4 group (CALML4, CALM2, CALM1, CALML6, CALM3, CALML3, 129084580 [CALM], 129086576 [CALM]).
  CALML4 group activates CAMK2D group (CAMK2D, CAMK2A, CAMK2B, CAMK2G) and MYLK3 group (MYLK3, MYLK2, MYLK, MYLK4).
  SST activates SSTR2.
  SSTR2 activates GNAI1/GNAI3/GNAI2.
  GNAI1/GNAI3/GNAI2 inhibits ADCY1 group (ADCY1, ADCY2, ADCY3, ADCY4, ADCY5, ADCY6, ADCY7, ADCY8, ADCY9).
  ADCY1 group activates 3',5'-Cyclic AMP.
  3',5'-Cyclic AMP activates PRKACA/PRKACB.
  3',5'-Cyclic AMP indirectly activates KCNE2/KCNQ1 and KCNJ1 group (KCNJ1, KCNJ2, KCNJ10, KCNJ16).
  PRKACA/PRKACB activates EZR by phosphorylation.
  Histamine activates HRH2.
  HRH2 activates GNAS/129070597 [GNAS].
  GNAS/129070597 [GNAS] activates ADCY1 group.

## Genes
  MYLK3 (129068186): myosin light chain kinase 3 [K00907; EC 2.7.11.18]
  MYLK2 (129070789): myosin light chain kinase 2, skeletal/cardiac muscle [K00907; EC 2.7.11.18]
  MYLK (129071824): myosin light chain kinase, smooth muscle isoform X1 [K00907; EC 2.7.11.18]
  MYLK4 (129085550): myosin light chain kinase family member 4 isoform X1 [K00907; EC 2.7.11.18]
  129062260: sodium/potassium-transporting ATPase subunit alpha-2 isoform X1 [K01539; EC 7.2.2.13]
  129062319: sodium/potassium-transporting ATPase subunit alpha-4 isoform X1 [K01539; EC 7.2.2.13]
  ATP1A1 (129063843): sodium/potassium-transporting ATPase subunit alpha-1 [K01539; EC 7.2.2.13]
  ATP1A3 (129075409): sodium/potassium-transporting ATPase subunit alpha-3 [K01539; EC 7.2.2.13]
  ATP1B4 (129065423): protein ATP1B4 isoform X1 [K01540]
  ATP1B2 (129072291): sodium/potassium-transporting ATPase subunit beta-2 [K01540]
  ATP1B1 (129082056): sodium/potassium-transporting ATPase subunit beta-1 [K01540]
  ATP1B3 (129087864): sodium/potassium-transporting ATPase subunit beta-3 [K01540]
  ATP4A (129083092): potassium-transporting ATPase alpha chain 1 [K01542; EC 7.2.2.19]
  ATP4B (129064670): potassium-transporting ATPase subunit beta [K01543; EC 7.2.2.19]
  CALML4 (129063259): calmodulin-like protein 4 isoform X1 [K02183]
  CALM2 (129065634): calmodulin-2 [K02183]
  CALM1 (129065835): calmodulin-1 [K02183]
  CALML6 (129078752): calmodulin-like protein 6 [K02183]
  CALM3 (129082875): calmodulin-3 [K02183]
  129084580: calmodulin-like [K02183]
  129086576: calmodulin-alpha-like [K02183]
  CALML3 (129087301): calmodulin-like protein 3 [K02183]
  PRKCA (129070225): protein kinase C alpha type [K02677; EC 2.7.11.13]
  CHRM3 (129079421): muscarinic acetylcholine receptor M3 [K04131]
  HRH2 (129068975): histamine H2 receptor [K04150]
  CCKBR (129076536): gastrin/cholecystokinin type B receptor isoform X1 [K04195]
  SSTR2 (129070125): somatostatin receptor type 2 [K04218]
  PRKACA (129061554): cAMP-dependent protein kinase catalytic subunit alpha [K04345; EC 2.7.11.11]
  PRKACB (129065641): cAMP-dependent protein kinase catalytic subunit beta isoform X1 [K04345; EC 2.7.11.11]
  CAMK2D (129062638): calcium/calmodulin-dependent protein kinase type II subunit delta isoform X1 [K04515; EC 2.7.11.17]
  CAMK2A (129066548): calcium/calmodulin-dependent protein kinase type II subunit alpha isoform X1 [K04515; EC 2.7.11.17]
  CAMK2B (129068934): calcium/calmodulin-dependent protein kinase type II subunit beta isoform X1 [K04515; EC 2.7.11.17]
  CAMK2G (129069869): calcium/calmodulin-dependent protein kinase type II subunit gamma isoform X1 [K04515; EC 2.7.11.17]
  GNAI1 (129063302): guanine nucleotide-binding protein G(i) subunit alpha-1 [K04630]
  GNAI3 (129063882): guanine nucleotide-binding protein G(i) subunit alpha-3 [K04630]
  GNAI2 (129087786): guanine nucleotide-binding protein G(i) subunit alpha-2 [K04630]
  GNAS (129070595): guanine nucleotide-binding protein G(s) subunit alpha isoforms XLas isoform X1 [K04632]
  129070597: neuroendocrine secretory protein 55-like [K04632]
  129078244: guanine nucleotide-binding protein G(q) subunit alpha [K04634]
  KCNE2 (129072522): potassium voltage-gated channel Isk-related subfamily E member 2 [K04896]
  KCNK2 (129081869): potassium channel subfamily K member 2 [K04913]
  KCNK10 (129065716): potassium channel subfamily K member 10 [K04920]
  KCNQ1 (129068507): potassium voltage-gated channel KQT-like subfamily member 1 [K04926]
  ITPR1 (129087685): inositol 1,4,5-trisphosphate receptor type 1 isoform X1 [K04958]
  ITPR2 (129084965): inositol 1,4,5-trisphosphate receptor type 2 [K04959]
  ITPR3 (129067386): inositol 1,4,5-trisphosphate receptor type 3 [K04960]
  KCNJ1 (129075343): potassium inwardly-rectifying channel subfamily J member 1 [K04995]
  KCNJ2 (129070246): potassium inwardly-rectifying channel subfamily J member 2 [K04996]
  KCNJ10 (129062382): potassium inwardly-rectifying channel subfamily J member 10 [K05003]
  KCNJ16 (129070124): potassium inwardly-rectifying channel subfamily J member 16 [K05009]
  CFTR (129063035): cystic fibrosis transmembrane conductance regulator [K05031; EC 5.6.1.6]
  SST (129079976): somatostatin [K05237]
  ACTB (129069129): actin, cytoplasmic 1 [K05692]
  ACTG1 (129086550): actin, cytoplasmic 2 [K05692]
  SLC9A1 (129069216): sodium/hydrogen exchanger 1 [K05742]
  PLCB2 (129064066): 1-phosphatidylinositol 4,5-bisphosphate phosphodiesterase beta-2 [K05858; EC 3.1.4.11]
  PLCB3 (129068613): 1-phosphatidylinositol 4,5-bisphosphate phosphodiesterase beta-3 [K05858; EC 3.1.4.11]
  PLCB4 (129070855): 1-phosphatidylinositol 4,5-bisphosphate phosphodiesterase beta-4 isoform X1 [K05858; EC 3.1.4.11]
  PLCB1 (129070857): 1-phosphatidylinositol 4,5-bisphosphate phosphodiesterase beta-1 isoform X1 [K05858; EC 3.1.4.11]
  EZR (129067883): ezrin [K08007]
  ADCY1 (129068928): adenylate cyclase type 1 [K08041; EC 4.6.1.1]
  ADCY2 (129074539): adenylate cyclase type 2 isoform X1 [K08042; EC 4.6.1.1]
  ADCY3 (129067273): adenylate cyclase type 3 [K08043; EC 4.6.1.1]
  ADCY4 (129074168): adenylate cyclase type 4 [K08044; EC 4.6.1.1]
  ADCY5 (129071827): adenylate cyclase type 5 [K08045; EC 4.6.1.1]
  ADCY6 (129084881): adenylate cyclase type 6 [K08046; EC 4.6.1.1]
  ADCY7 (129068161): adenylate cyclase type 7 [K08047; EC 4.6.1.1]
  ADCY8 (129084082): adenylate cyclase type 8 [K08048; EC 4.6.1.1]
  ADCY9 (129083643): adenylate cyclase type 9 [K08049; EC 4.6.1.1]
  GAST (129086963): gastrin [K13768]
  SLC4A2 (129086761): anion exchange protein 2 isoform X1 [K13855]
  SLC9A4 (129074239): sodium\/hydrogen exchanger 4 [K13961]
  SLC26A7 (129084027): anion exchange transporter [K13962]
  CA2 (129088323): carbonic anhydrase 2 isoform X1 [K18245; EC 4.2.1.1]
  PRKCB (129076731): protein kinase C beta type isoform X1 [K19662; EC 2.7.11.13]
  PRKCG (129081586): protein kinase C gamma type isoform X1 [K19663; EC 2.7.11.13]
